Membrane Metabolism in Mycobacterium aromaticivorans JS19b1 JCM 16368
Subsystem of EMBL GEMs Mycobacterium aromaticivorans JS19b1 JCM 16368, a genome-scale metabolic model of Mycobacterium aromaticivorans JS19b1 JCM 16368. It holds 10 reactions and 2 genes.
The model file names no subsystems; reactions are grouped by the subsystem or pathway that their identifiers have in BiGG, VMH, KEGG or MetaCyc, so a group may be only a fragment of its pathway.

- 3 H+ + (S)-Methylmalonyl-CoA + 2 Nicotinamide adenine dinucleotide phosphate - reduced + Arachidic acid -> CO2 + Coenzyme A + H2O + 2 Nicotinamide adenine dinucleotide phosphate + Methyl behenic acid in the cytosol. FASm220, encoded by WP_036337805.1.
- 3 H+ + (S)-Methylmalonyl-CoA + 2 Nicotinamide adenine dinucleotide phosphate - reduced + Methyl behenic acid -> CO2 + Coenzyme A + H2O + 2 Nicotinamide adenine dinucleotide phosphate + Dimethyl lignoceric acid in the cytosol. FASm240, encoded by WP_036337805.1.
- 3 H+ + (S)-Methylmalonyl-CoA + 2 Nicotinamide adenine dinucleotide phosphate - reduced + Dimethyl lignoceric acid -> CO2 + Coenzyme A + H2O + 2 Nicotinamide adenine dinucleotide phosphate + Tri-methyl hexacosanoate in the cytosol. FASm260, encoded by WP_036337805.1.
- 3 H+ + (S)-Methylmalonyl-CoA + 2 Nicotinamide adenine dinucleotide phosphate - reduced + Tri-methyl hexacosanoate -> CO2 + Coenzyme A + H2O + 2 Nicotinamide adenine dinucleotide phosphate + Tetra-methyl octacosanoate in the cytosol. FASm280, encoded by WP_036337805.1.
- 2 H+ + 2 Tetra-methyl octacosanoate + Phthiocerol A -> 2 H2O + Phthiocerol dimycocerosate A (Mtb) in the cytosol. PDIMAS, encoded by WP_081845170.1.
- Acyl carrier protein + Arachidyl coenzyme A <-> Coenzyme A + Eicosanoyl-ACP (n-C20:0) in the cytosol. ARACHTA, no gene assigned.
- 14 H+ + 2 Malonyl-CoA + 2 (S)-Methylmalonyl-CoA + 10 Nicotinamide adenine dinucleotide phosphate - reduced + Eicosanoyl-ACP (n-C20:0) -> 2 CO2 + 4 Coenzyme A + 5 H2O + 10 Nicotinamide adenine dinucleotide phosphate + Phthiocerol precursor bound ACP in the cytosol. PREPTHS, no gene assigned.
- H2O + Phthiocerol precursor bound ACP -> Acyl carrier protein + H+ + Phthiocerol precursor in the cytosol. PREPHACPH, no gene assigned.
- H+ + Phthiocerol precursor -> CO2 + Phthiodolone in the cytosol. PHTHDLS, no gene assigned.
- S-Adenosyl-L-methionine + Nicotinamide adenine dinucleotide phosphate - reduced + Phthiodolone -> S-Adenosyl-L-homocysteine + Nicotinamide adenine dinucleotide phosphate + Phthiocerol A in the cytosol. PHTHS, no gene assigned.

Genes: WP_036337805.1, WP_081845170.1